GMP biosynthesis in Anaerovibrio lipolyticus

Class: Purine metabolism. Proteins placed by automatic annotation (unreviewed entries).

Sub-pathway: GMP from XMP (L-Gln route)
Step 1 of 1: GMP synthase (glutamine-hydrolyzing) (EC 6.3.5.2). Genes: guaA (NZ47_11805, A0A0B2JRQ8)
  XMP + L-glutamine + ATP + H2O = GMP + L-glutamate + AMP + diphosphate + 2 H(+) [RHEA:11680]
